Organism: Theobroma cacao
Source: CocoaCyc enzyme list, placed on PMN pathways by enzyme name (computationally predicted pathway/genome database)

Reactions in order:
1. H+ + H2O + cytidine => uridine + ammonium (EC 3.5.4.5)
   enzyme: cytidine deaminase, encoded by Thecc.09G091100
2. uridine + ATP => H+ + UMP + ADP (EC 2.7.1.48)
   enzyme: uridine kinase, encoded by Thecc.07G006900, Thecc.03G112900, Thecc.02G282700, Thecc.03G127200, Thecc.04G020800, Thecc.04G033900, Thecc.02G317500
3. cytidine + ATP => CMP + ADP + H+ (EC 2.7.1.48, 2.7.1.213)
   no enzyme is linked to this step in the database

Genes (8): Thecc.09G091100, Thecc.07G006900, Thecc.03G112900, Thecc.02G282700, Thecc.03G127200, Thecc.04G020800, Thecc.04G033900, Thecc.02G317500

The pathway described above is: pyrimidine ribonucleosides salvage I

Identifier: PWY-7193
Pathway class: Pyrimidine Nucleotide Salvage
Part of: superpathway of pyrimidine ribonucleosides salvage
Linked pathways: CMP -> CMP phosphorylation; UMP -> UTP and CTP de novo biosynthesis
Evidence in the reference record: experimental

Summary (from the reference record of this pathway):
General Background The essential ribonucleoside triphosphates (UTP and CTP) can be synthesized either de novo (see superpathway of pyrimidine ribonucleotides de novo biosynthesis) or by utilizing free pyrimidine bases (uracil and cytosine) or their nucleosides (uridine and cytidine) by importing them from the environment. Both free bases and nucleosides can be imported into the cell by specialized transporters [PMID 8982282, 22616996, 22857534]. On the other hand, nucleotides (which are phosphorylated) can not be imported due to their negative charge, and thus can not be salvaged from the environment. Salvage is very important for many types of organisms and cells. Studies with the plant Arabidopsis thaliana showed that uracil salvage is necessary for early development [PMID 19563437] and that uridine salvage plays a crucial role in photoassimilate allocation and partioning [PMID 21828290]. The inability to salvage uracil caused a light-dependent dramatic pale-green to albino phenotype, dwarfism and the inability to produce viable progeny in loss-of-function mutants [PMID 19563437]. In mammals it is generally accepted that only the liver and kidney maintain de novo pyrimidine and purine synthesis, and supply other tissues and organs, including the brain, with pyrimidine nucleosides (mainly uridine) and purine nucleosides and bases for nucleotide synthesis [PMID 11782482, 15772079, 16769123]. Any of the pyrimidine bases and pyrimidine nucleosides can in theory serve as a total source of pyrimidine for ribonucleoside triphosphates biosynthesis (and subsequently for deoxyribonucleoside triphosphates synthesis). It is well documented that yeast prefer to salvage nucleobases, while animals prefer the salvage of nucleosides. About This Pathway The key enzyme in this salvage pathway is uridine-cytidine kinase (also known as uridine kinase, EC 2.7.1.48). This enzyme catalyzes the phosphorylation of the nucleosides uridine and cytidine to their monophosphate forms. The enzyme is found in archaea, bacteria, fungi, plants and animals, although some differences exists among the enzymes. For example, the enzyme from Escherichia coli prefers GTP as the phosphate donor [PMID 211379], while the mammalian enzyme prefers ATP. The enzymes from Arabidopsis thaliana are dual-domain proteins, with the second domain resembling EC 2.4.2.9, uracil phosphoribosyltransferase, although they were shown to lack such activity [PMID 19563437]. Another enzyme that participates in the salvage of nucleosides is cytidine deaminase (EC 3.5.4.5). It has been shown in Escherichia coli that exogenously supplied cytidine is not directly converted to CMP. Instead, a very active cytidine deaminase converts it rapidly to uridine, which is phosphorylated to UMP, and eventually converted to UTP and CTP. However, exogenously supplied cytidine will be phosphorylated to CMP if cytidine deaminase is blocked by mutation. This pathway was shown to be the exclusive pyrimidine ribonucleoside salvage pathway operating in potato tubers [PMID 12244448].
